Gut microbiome atlas model msp_1833, a genome-scale metabolic model of unclassified Ruminococcus (metagenomic species pangenome msp_1833): subsystems with one or two reactions
The model file names no subsystems; reactions are grouped by the subsystem or pathway that their identifiers have in BiGG, VMH, KEGG or MetaCyc, so a group may be only a fragment of its pathway.

(aminomethyl)phosphonate degradation
1. Pyrophosphate phosphohydrolase (rxn00001), EC 3.6.1.1
   H2O + PPi → 2 Phosphate + 2 H+  (cytosol)

pyruvate fermentation to acetate and lactate I
1. pyruvate:NAD+ 2-oxidoreductase (CoA-acetylating) (rxn00154), EC 1.2.4.1, 1.8.1.4, 2.3.1.12, 1.2.1.51
   NAD + CoA + Pyruvate → NADH + CO2 + Acetyl-CoA  (cytosol)

superoxide radicals degradation
1. Superoxide:superoxide oxidoreductase (rxn00206), EC 1.15.1.1
   2 O2- → O2 + H2O2  (cytosol)

D-Alanine metabolism
1. L-Alanine racemase (rxn00283), EC 5.1.1.1
   L-Alanine ⇌ D-Alanine  (cytosol)
2. D-AlanineD-Alanine ligase (ADP-forming) (rxn00851), EC 6.3.2.4
   ATP + 2 D-Alanine → ADP + Phosphate + H+ + Ala-Ala  (cytosol)

Synthesis and degradation of ketone bodies
1. (S)-3-Hydroxy-3-methylglutaryl-CoA acetoacetate-lyase (rxn00991), EC 4.1.3.4
   HMG-CoA ⇌ Acetyl-CoA + Acetoacetate  (cytosol)
2. Succinyl-CoA:3-oxo-acid CoA-transferase (rxn00290), EC 2.8.3.5
   Succinyl-CoA + Acetoacetate ⇌ Succinate + Acetoacetyl-CoA  (cytosol)

Sulfur metabolism
1. 3'-Phospho-5'-adenylyl sulfate 3'(2')-phosphohydrolase (rxn00360), EC 3.1.3.7
   H2O + 3-phosphoadenylylsulfate → Phosphate + H+ + APS  (cytosol)
2. Sulfite:oxygen oxidoreductase (rxn00383), EC 1.8.3.1
   H2O + O2 + Sulfite → H2O2 + Sulfate + H+  (cytosol)

S-methyl-5-thio-alpha-D-ribose 1-phosphate degradation II
1. O-Acetyl-L-homoserine acetate-lyase (adding methanethiol) (rxn00453), EC 2.5.1.49, 4.2.99.10
   MTTL + O-Acetyl-L-homoserine → Acetate + L-Methionine + H+  (cytosol)

beta-alanine biosynthesis II
1. Propanoate:CoA ligase (AMP-forming) (rxn00674), EC 6.2.1.17, 6.2.1.1
   ATP + CoA + H+ + Propionate → PPi + AMP + Propionyl-CoA  (cytosol)

Folate biosynthesis
1. Tetrahydrofolate:L-glutamate gamma-ligase (ADP-forming) (rxn00689), EC 6.3.2.17
   ATP + L-Glutamate + Tetrahydrofolate → ADP + Phosphate + H+ + THF-L-glutamate  (cytosol)
2. 7,8-dihydropteroate:L-glutamate ligase (ADP-forming) (rxn01603), EC 6.3.2.12, 6.3.2.17
   ATP + L-Glutamate + Dihydropteroate → ADP + Phosphate + H+ + Dihydrofolate  (cytosol)

Carbon fixation in photosynthetic organisms
1. D-Fructose 6-phosphate:D-glyceraldehyde-3-phosphate glycolaldehyde (rxn00785), EC 2.2.1.1
   D-fructose-6-phosphate + Glyceraldehyde3-phosphate ⇌ D-Xylulose5-phosphate + D-Erythrose4-phosphate  (cytosol)
2. Sedoheptulose 1,7-bisphosphate D-glyceraldehyde-3-phosphate-lyase (rxn01334), EC 4.1.2.13
   Sedoheptulose 1,7-bisphosphate ⇌ Glycerone-phosphate + D-Erythrose4-phosphate  (cytosol)

Biotin metabolism
1. Biotin:CoA ligase (AMP-forming) (rxn00792), EC 6.2.1.11, 6.3.4.9, 6.3.4.10, 6.3.4.11, 6.3.4.15
   PPi + Biotinyl-5-AMP → ATP + H+ + BIOT  (cytosol)
2. Biotinyl-5'-AMP:apo-[carboxylase] ligase (AMP-forming) (rxn06864), EC 6.3.4.9, 6.3.4.10, 6.3.4.11, 6.3.4.15
   Biotinyl-5-AMP + Apo-[carboxylase] → AMP + Holo-[carboxylase]  (cytosol)

Inositol phosphate metabolism
1. myo-Inositol 1-phosphate phosphahydrolase (rxn00881), EC 3.1.3.25
   H2O + Inositol 1-phosphate → Phosphate + H+ + L-Inositol  (cytosol)
2. myo-Inositol 4-phosphate phosphahydrolase (rxn00882), EC 3.1.3.25
   H2O + Inositol 4-phosphate → Phosphate + H+ + L-Inositol  (cytosol)

superpathway of (Kdo)2-lipid A biosynthesis
1. D-Arabinose-5-phosphate ketol-isomerase (rxn01117), EC 5.3.1.13
   D-Arabinose5-phosphate ⇌ D-Ribulose5-phosphate  (cytosol)

succinoglycan biosynthesis
1. UDP galactose:undecaprenyl-phosphate galactose phosphotransferase (rxn01119), EC 2.7.8.6
   UDP-galactose + Undecaprenylphosphate ⇌ UMP + alpha-D-Galactosyl-diphosphoundecaprenol  (cytosol)

L-idonate degradation
1. D-Gluconate:NAD+ 5-oxidoreductase (rxn01276), EC 1.1.1.69
   NADH + H+ + 5-Dehydrogluconate → NAD + GLCN  (cytosol)
2. D-Gluconate:NADP+ 5-oxidoreductase (rxn01278), EC 1.1.1.69
   NADPH + H+ + 5-Dehydrogluconate → NADP + GLCN  (cytosol)

sedoheptulose bisphosphate bypass
1. ATP:Sedoheptulose 7-phosphate 1-phosphotransferase (rxn01343), EC 2.7.1.11
   ATP + Sedoheptulose7-phosphate → ADP + Sedoheptulose 1,7-bisphosphate  (cytosol)

Valine, leucine and isoleucine degradation
1. Propanoyl-CoA:carbon-dioxide ligase (ADP-forming) (rxn01355), EC 6.4.1.3
   ATP + Propionyl-CoA + H2CO3 → ADP + Phosphate + H+ + D-methylmalonyl-CoA  (cytosol)

Retinol metabolism
1. Retinol:NAD+ oxidoreductase (rxn01530), EC 1.1.1.105, 1.1.1.1
   NADH + H+ + Retinal → NAD + Retinol  (cytosol)

L-lysine biosynthesis I
1. L-Aspartate-4-semialdehyde hydro-lyase (adding pyruvate and (rxn01644), EC 4.2.1.52
   Pyruvate + L-Aspartate4-semialdehyde → 2 H2O + H+ + Dihydrodipicolinate  (cytosol)

C5-Branched dibasic acid metabolism
1. Itaconate:CoA ligase (ADP-forming) (rxn01731), EC 6.2.1.5
   ATP + CoA + Itaconate ⇌ ADP + Phosphate + Itaconyl-CoA  (cytosol)

Cyanoamino acid metabolism
1. amygdalin beta-glucosidase (rxn02139), EC 3.2.1.117
   H2O + (R)-Amygdalin → D-Glucose + (R)-Prunasin  (cytosol)
2. (R)-Prunasin beta-D-glucohydrolase (rxn01860), EC 3.2.1.118
   H2O + (R)-Prunasin → D-Glucose + Mandelonitrile  (cytosol)

glycocholate metabolism (bacteria)
1. 3alpha,7alpha,12alpha-Trihydroxy-5beta-cholanate:NAD+ (rxn02012), EC 1.1.1.159
   NADH + H+ + 3alpha,12alpha-Dihydroxy-7-oxo-5beta-cholanate → NAD + Cholate  (cytosol)

Furfural degradation
1. 2-Furoate:CoA ligase (AMP-forming) (rxn02140), EC 6.2.1.31
   ATP + CoA + H+ + 2-Furoate → PPi + AMP + 2-Furoyl-CoA  (cytosol)

Penicillin and cephalosporin biosynthesis
1. Cephalosporin-C acetylhdrolase (rxn02196), EC 3.1.1.41
   H2O + Cephalosporin C → Acetate + H+ + Deacetylcephalosporin C  (cytosol)
2. Penicillin hydrolase (rxn07099), EC 3.5.2.6
   H2O + Penam → H+ + Penicilloic acid  (cytosol)

methylglyoxal degradation VI
1. (R)-Propane-1,2-diol:NAD+ oxidoreductase (rxn02209), EC 1.1.1.77
   NADH + H+ + D-Lactaldehyde → NAD + (R)-1,2-Propanediol  (cytosol)

Lipopolysaccharide biosynthesis
1. 2-Dehydro-3-deoxy-D-octonate-8-phosphate (rxn02331), EC 2.5.1.55, 4.1.2.16
   H2O + Phosphoenolpyruvate + D-Arabinose5-phosphate → Phosphate + H+ + 3-Deoxy-D-manno-octulosonate8-phosphate  (cytosol)

Lysine degradation
1. 5,10-Methylenetetrahydrofolate:glycine hydroxymethyltransferase (rxn02351), EC 2.1.2.1, 4.1.2.-
   Glycine + 4-Trimethylammoniobutanal ⇌ 3-Hydroxy-N6,N6,N6-trimethyl-L-lysine  (cytosol)

superpathway of seleno-compound metabolism
1. O3-Acetyl-L-serine acetate-lyase (adding hydrogen sulfide) (rxn02571), EC 2.5.1.47
   O-Acetyl-L-serine + Selenide ⇌ Acetate + H+ + Selenocysteine  (cytosol)

Steroid hormone biosynthesis
1. Estrone 3-sulfate sulfohydrolase (rxn02798), EC 3.1.6.1
   H2O + Estrone 3-sulfate → Sulfate + H+ + Estrone  (cytosol)

D-Arginine and D-ornithine metabolism
1. D-threo-2,4-diaminopentanoate:NADP+ oxidoreductase(phosphorylating) (rxn02931), EC 1.2.1.12, 1.4.1.12
   H2O + NADP + 2,4-Diaminopentanoate ⇌ NADPH + NH3 + H+ + 2-Amino-4-oxopentanoate  (cytosol)

lactose degradation II
1. 3-Ketolactose galactohydrolase (rxn03273), EC 3.2.1.23
   H2O + 3-Ketolactose → beta-D-Glucose + 3-Keto-beta-D-galactose  (cytosol)

Phenylpropanoid biosynthesis
1. beta-D-Glucosyl-2-coumarinate glucohydrolase (rxn03402), EC 3.2.1.21
   H2O + beta-D-Glucosyl-2-coumarinate → D-Glucose + 2-Coumarinate  (cytosol)

Caprolactam degradation
1. 6-Hydroxyhexanoate:NADP+ oxidoreductase (rxn03546), EC 1.1.1.2
   NADPH + H+ + 6-Oxohexanoate → NADP + 6-Hydroxyhexanoate  (cytosol)

Aminobenzoate degradation
1. NADPH:p-benzoquinone oxidoreductase (rxn03558), EC 1.6.5.6, 1.6.5.2
   NADPH + H+ + Chinone → NADP + Quinol  (cytosol)

Chlorocyclohexane and chlorobenzene degradation
1. Chloroacetic acid halidohydrolase (rxn03599), EC 3.8.1.2, 3.8.1.3
   H2O + Chloroacetic acid ⇌ H+ + Cl- + Glycolate  (cytosol)

Styrene degradation
1. rxn03798, EC 2.8.3.1
   Acetate + Lactoyl-CoA ⇌ Acetyl-CoA + L-Lactate  (cytosol)
2. rxn03799, EC 2.8.3.12
   Acetyl-CoA + Acrylate ⇌ Acetate + Acrylyl-CoA  (cytosol)

Atrazine degradation
1. 4-(Ethylamino)-2-hydroxy-6-(isopropylamino)-1,3,5-triazine (rxn03845), EC 3.5.99.3
   Ethylamine + N-Isopropylammelide → H2O + H+ + Hydroxyatrazine  (cytosol)
2. 4-(ethylamino)-2-hydroxy-6-(isopropylamino)-1,3,5-triazine (rxn07177), EC 3.5.99.3
   H2O + 2-Chloro-4-hydroxy-6-amino-1,3,5-triazine ⇌ H+ + Cl- + Ammelide  (cytosol)

poly(ribitol phosphate) wall teichoic acid biosynthesis I (B. subtilis)
1. UDP-N-acetyl-D-mannosamine:N-acetyl-beta-D- (rxn03852), EC 2.4.1.187
   UDP-N-acetyl-D-mannosamine + Undecaprenyl diphospho N-acetyl-glucosamine ⇌ UDP + N-Acetyl-beta-D-mannosaminyl-1,4-N-acetyl-D- glucosaminyldiphosphoundecaprenol  (cytosol)

Butirosin and neomycin biosynthesis
1. FMNH2:NAD+ oxidoreductase (rxn03974), EC 1.5.1.29
   NADH + FMN + H+ → NAD + FMNH2  (cytosol)

Isoflavonoid biosynthesis
1. vestitone:NADP+ oxidoreductase (rxn04417), EC 1.3.1.45
   NADPH + H+ + 2'-Hydroformononetin ⇌ NADP + Vestitone  (cytosol)

Biosynthesis of ansamycins
1. sedoheptulose-7-phosphate:D-glyceraldehyde-3-phosphate (rxn04443), EC 2.2.1.1
   ribose-5-phosphate + Aminofructose 6-phosphate → Sedoheptulose7-phosphate + Iminoerythrose 4-phosphate  (cytosol)

Biosynthesis of vancomycin group antibiotics
1. rxn04482
   FMN + (S)-4-Hydroxymandelate → FMNH2 + 4-Hydroxybenzoylformate  (cytosol)

Naphthalene degradation
1. alcohol:NAD+ oxidoreductase (rxn04726), EC 1.1.1.1
   NADH + H+ + 1-Naphthaldehyde → NAD + 1-Naphthalenemethanol  (cytosol)
2. alcohol:NAD+ oxidoreductase (rxn04736), EC 1.1.1.1
   NADH + H+ + 2-Naphthaldehyde → NAD + (2-Naphthyl)methanol  (cytosol)

Metabolism of xenobiotics by cytochrome P450
1. Trichloroethanol:NAD+ oxidoreductase (rxn04908), EC 1.1.1.1
   NADH + H+ + Chloral hydrate → H2O + NAD + Trichloroethanol  (cytosol)

formaldehyde oxidation II (glutathione-dependent)
1. S-(hydroxymethyl)glutathione:NADP+ oxidoreductase (rxn04938), EC 1.1.1.284
   NADP + S-(Hydroxymethyl)glutathione → NADPH + H+ + S-Formylglutathione  (cytosol)

long-chain fatty acid activation
1. fatty-acid--CoA ligase (tetradecanoate) (rxn05736), EC 6.2.1.3
   ATP + CoA + H+ + Myristic acid → PPi + AMP + Myristoyl-CoA  (cytosol)

N-Glycan biosynthesis
1. GDPmannose:dolichyl-phosphate O-beta-D-mannosyltransferase (rxn05918), EC 2.4.1.83
   GDP-mannose + Dolichyl phosphate ⇌ GDP + Dolichyl phosphate D-mannose  (cytosol)

S-adenosyl-L-methionine cycle I
1. S-(5-deoxy-D-ribos-5-yl)-L-homocysteine homocysteine-lyase (rxn05958), EC 4.4.1.21
   S-Ribosylhomocysteine → Homocysteine + 4-5-dihydroxy-2-3-pentanedione  (cytosol)

Ether lipid metabolism
1. Acetyl-CoA:1-alkyl-sn-glycero-3-phosphate 2-O-acetyltransferase (rxn06664), EC 2.3.1.51
   Acyl-CoA + 1-Alkyl-sn-glycero-3-phosphate → CoA + 2-Acyl-1-alkyl-sn-glycero-3-phosphate  (cytosol)

Glycosphingolipid biosynthesis - ganglio series
1. N-Acetyl-D-galactosaminyl-(N-acetylneuraminyl)-D-galactosyl-D- (rxn06737), EC 3.2.1.52
   H2O + GM2 → N-Acetyl-D-chondrosamine + GM3  (cytosol)

UREA CYCLE
1. rxn07456, EC 6.3.5.5
   2 ATP + NH3 + H2CO3 → 2 ADP + Phosphate + H+ + Carbamoylphosphate  (cytosol)

vancomycin resistance I
1. D-Ala-D-Ala dipeptidase (rxn07466), EC 3.4.13.22, 3.4.17.14
   H2O + Ala-Ala ⇌ 2 D-Alanine  (cytosol)

Biosynthesis of unsaturated fatty acids
1. rxn07573, EC 1.1.1.-
   NADPH + H+ + 3-Oxostearoyl-CoA → NADP + 3-Hydroxystearoyl-CoA  (cytosol)

superpathway of cytosolic glycolysis (plants), pyruvate dehydrogenase and TCA cycle
1. 2-Oxogluterate dehydrogenase (rxn08094), EC 1.2.4.2, 1.8.1.4, 2.3.1.61
   NAD + CoA + 2-Oxoglutarate → NADH + CO2 + Succinyl-CoA  (cytosol)

superpathway of fatty acid biosynthesis II (plant)
1. enoyl-[acyl-carrier-protein] reductase (NADH) (n-C16:0) (rxn08392), EC 1.3.1.9
   NADH + H+ + (2E)-Hexadecenoyl-[acp] → NAD + Palmitoyl-ACP  (cytosol)

superpathway of branched chain amino acid biosynthesis
1. ketol-acid reductoisomerase (2-Acetolactate) (rxn08764), EC 1.1.1.86
   NADPH + H+ + 2-Aceto-2-hydroxybutanoate → NADP + 2,3-Dihydroxy-3-methylvalerate  (cytosol)

Xylene degradation
1. methylmalonate-semialdehyde dehydrogenase (propanol) (rxn09944), EC 1.2.1.27
   NAD + CoA + Propanal → NADH + H+ + Propionyl-CoA  (cytosol)

superpathway of phospholipid biosynthesis I (bacteria)
1. stearoyl-glycerol-3-phosphate O-acyltransferase (rxn10204), EC 2.3.1.15
   Glycerol-3-phosphate + strcoa → CoA + 1-octadecanoyl-sn-glycerol 3-phosphate  (cytosol)

Phosphonate and phosphinate metabolism
1. acetyl-CoA:demethylphosphinothricin N-acetyltransferase (rxn14043), EC 2.3.1.-, 2.3.1.183
   Acetyl-CoA + Demethylphosphinothricin ⇌ CoA + N-Adpt  (cytosol)

ATP biosynthesis
1. ATP synthase (four protons for one ATP) (periplasm) (rxn08173), EC 3.6.3.14, 7.1.2.2
   ADP [cytosol] + Phosphate [cytosol] + 4 H+ [extracellularC] → H2O [cytosol] + ATP [cytosol] + 3 H+ [cytosol]

L-leucine degradation I
1. 4-Methyl-2-oxopentanoate:NAD+ oxidoreductase (rxn01207_1), EC 1.2.1.25
   ADP + Phosphate + Isovaleryl-CoA → ATP + CoA + Isovaleric acid  (cytosol)